# Glycolysis / Gluconeogenesis - Pochonia chlamydosporia
KEGG pathway pchm00010
Organism: Pochonia chlamydosporia (Eukaryotes > Fungi > Ascomycetes > Sordariomycetes)
Projected from a reference pathway through KEGG orthologs, so not all of it need apply to this organism.
Only part of this genome's gene assignments is listed here.
Class: Metabolism > Carbohydrate metabolism

Glycolysis (Embden-Meyerhof pathway), glucose => pyruvate (module M00001, complete in this genome)
Step 1: alpha-D-Glucose => alpha-D-Glucose 6-phosphate. ATP + alpha-D-Glucose <=> ADP + alpha-D-Glucose 6-phosphate (R01786, EC 2.7.1.1). Catalysed by hexokinase: VFPPC_01459, VFPPC_08523, VFPPC_10849, VFPPC_14971, VFPPC_15123.
Step 2: alpha-D-Glucose 6-phosphate <=> D-Fructose 6-phosphate (R13199, EC 5.3.1.9). Catalysed by glucose-6-phosphate isomerase: VFPPC_07485.
Step 3: D-Fructose 6-phosphate => D-Fructose 1,6-bisphosphate. ATP + D-Fructose 6-phosphate <=> ADP + D-Fructose 1,6-bisphosphate (R00756, EC 2.7.1.11). Catalysed by 6-phosphofructokinase 1: VFPPC_08600.
Step 4: D-Fructose 1,6-bisphosphate <=> Glycerone phosphate + D-Glyceraldehyde 3-phosphate (R01068, EC 4.1.2.13). Catalysed by fructose-bisphosphate aldolase, class II: VFPPC_05083, VFPPC_05459, VFPPC_08314.
Step 5: Glycerone phosphate <=> D-Glyceraldehyde 3-phosphate. D-Glyceraldehyde 3-phosphate <=> Glycerone phosphate (R01015, EC 5.3.1.1). Catalysed by triosephosphate isomerase (TIM): VFPPC_02657, VFPPC_03187.
Step 6: D-Glyceraldehyde 3-phosphate <=> 3-Phospho-D-glyceroyl phosphate. D-Glyceraldehyde 3-phosphate + Orthophosphate + NAD+ <=> 3-Phospho-D-glyceroyl phosphate + NADH + H+ (R01061, EC 1.2.1.12). Catalysed by glyceraldehyde 3-phosphate dehydrogenase (phosphorylating): VFPPC_00755.
Step 7: 3-Phospho-D-glyceroyl phosphate <=> 3-Phospho-D-glycerate. ATP + 3-Phospho-D-glycerate <=> ADP + 3-Phospho-D-glyceroyl phosphate (R01512, EC 2.7.2.3). Catalysed by phosphoglycerate kinase: VFPPC_10217.
Step 8: 3-Phospho-D-glycerate <=> 2-Phospho-D-glycerate. 2-Phospho-D-glycerate <=> 3-Phospho-D-glycerate (R01518, EC 5.4.2.12). Catalysed by 2,3-bisphosphoglycerate-independent phosphoglycerate mutase: VFPPC_07973.
Step 9: 2-Phospho-D-glycerate <=> Phosphoenolpyruvate. 2-Phospho-D-glycerate <=> Phosphoenolpyruvate + H2O (R00658, EC 4.2.1.11). Catalysed by enolase 1/2/3: VFPPC_05493, VFPPC_14899.
Step 10: Phosphoenolpyruvate => Pyruvate. ATP + Pyruvate <=> ADP + Phosphoenolpyruvate (R00200, EC 2.7.1.40). Catalysed by pyruvate kinase: VFPPC_09763.

Gluconeogenesis, oxaloacetate => fructose-6P (module M00003, complete in this genome)
Step 1: Oxaloacetate => Phosphoenolpyruvate. ATP + Oxaloacetate <=> ADP + Phosphoenolpyruvate + CO2 (R00341, EC 4.1.1.49). Catalysed by phosphoenolpyruvate carboxykinase (ATP): VFPPC_13068.
Step 2: Phosphoenolpyruvate <=> 2-Phospho-D-glycerate. Reaction R00658 (VFPPC_05493, VFPPC_14899), as in step 9 of module M00001.
Step 3: 2-Phospho-D-glycerate <=> 3-Phospho-D-glycerate. Reaction R01518 (VFPPC_07973), as in step 8 of module M00001.
Step 4: 3-Phospho-D-glycerate <=> 3-Phospho-D-glyceroyl phosphate. Reaction R01512 (VFPPC_10217), as in step 7 of module M00001.
Step 5: 3-Phospho-D-glyceroyl phosphate <=> D-Glyceraldehyde 3-phosphate. Reaction R01061 (VFPPC_00755), as in step 6 of module M00001.
Step 6: D-Glyceraldehyde 3-phosphate <=> Glycerone phosphate. Reaction R01015 (VFPPC_02657, VFPPC_03187), as in step 5 of module M00001.
Step 7: Glycerone phosphate + D-Glyceraldehyde 3-phosphate <=> D-Fructose 1,6-bisphosphate. Reaction R01068 (VFPPC_05083, VFPPC_05459, VFPPC_08314), as in step 4 of module M00001.
Step 8: D-Fructose 1,6-bisphosphate => D-Fructose 6-phosphate. D-Fructose 1,6-bisphosphate + H2O <=> D-Fructose 6-phosphate + Orthophosphate (R00762, EC 3.1.3.11). Catalysed by fructose-1,6-bisphosphatase I: VFPPC_01646.

Pyruvate oxidation, pyruvate => acetyl-CoA (module M00307, complete in this genome)
Step 1: Pyruvate + Thiamin diphosphate => 2-(alpha-Hydroxyethyl)thiamine diphosphate. Pyruvate + Thiamin diphosphate <=> 2-(alpha-Hydroxyethyl)thiamine diphosphate + CO2 (R00014, EC 1.2.4.1, 4.1.1.1). Catalysed by pyruvate dehydrogenase E1 component subunit alpha: VFPPC_04435; pyruvate dehydrogenase E1 component subunit beta: VFPPC_06614; pyruvate decarboxylase: VFPPC_03899, VFPPC_06828, VFPPC_08169.
Step 2: 2-(alpha-Hydroxyethyl)thiamine diphosphate + Enzyme N6-(lipoyl)lysine <=> [Dihydrolipoyllysine-residue acetyltransferase] S-acetyldihydrolipoyllysine + Thiamin diphosphate (R03270, EC 1.2.4.1). Catalysed by pyruvate dehydrogenase E1 component subunit alpha: VFPPC_04435; pyruvate dehydrogenase E1 component subunit beta: VFPPC_06614.
Step 3: [Dihydrolipoyllysine-residue acetyltransferase] S-acetyldihydrolipoyllysine <=> Acetyl-CoA + Enzyme N6-(dihydrolipoyl)lysine. Acetyl-CoA + Enzyme N6-(dihydrolipoyl)lysine <=> CoA + [Dihydrolipoyllysine-residue acetyltransferase] S-acetyldihydrolipoyllysine (R02569, EC 2.3.1.12). Catalysed by pyruvate dehydrogenase E2 component (dihydrolipoyllysine-residue acetyltransferase): VFPPC_07136.
  Alternative to steps 1-3: Pyruvate => Acetyl-CoA. Pyruvate + CoA + NAD+ <=> Acetyl-CoA + CO2 + NADH + H+ (R00209, EC 1.2.1.104). Catalysed by pyruvate dehydrogenase E1 component subunit alpha: VFPPC_04435; pyruvate dehydrogenase E1 component subunit beta: VFPPC_06614; dihydrolipoyl dehydrogenase: VFPPC_08178; pyruvate dehydrogenase E2 component (dihydrolipoyllysine-residue acetyltransferase): VFPPC_07136.
Step 4: Enzyme N6-(dihydrolipoyl)lysine <=> Enzyme N6-(lipoyl)lysine. Enzyme N6-(dihydrolipoyl)lysine + NAD+ <=> Enzyme N6-(lipoyl)lysine + NADH + H+ (R07618, EC 1.8.1.4). Catalysed by dihydrolipoyl dehydrogenase: VFPPC_08178.

Further reactions
  alpha-D-Glucose <=> beta-D-Glucose (R01602, EC 5.1.3.3). Catalysed by aldose 1-epimerase: VFPPC_01857, VFPPC_14332.
  beta-D-Glucose => beta-D-Glucose 6-phosphate. ATP + beta-D-Glucose <=> ADP + beta-D-Glucose 6-phosphate (R01600, EC 2.7.1.1). Catalysed by hexokinase: VFPPC_01459, VFPPC_08523, VFPPC_10849, VFPPC_14971, VFPPC_15123.
  alpha-D-Glucose 6-phosphate <=> beta-D-Glucose 6-phosphate (R02739, EC 5.1.3.15, 5.3.1.9). Catalysed by glucose-6-phosphate 1-epimerase: VFPPC_01140; glucose-6-phosphate isomerase: VFPPC_07485.
  alpha-D-Glucose 6-phosphate <=> beta-D-Fructose 6-phosphate (R02740, EC 5.3.1.9). Catalysed by glucose-6-phosphate isomerase: VFPPC_07485.
  Pyruvate <=> Phosphoenolpyruvate. ATP + Pyruvate + H2O <=> AMP + Phosphoenolpyruvate + Orthophosphate (R00199, EC 2.7.9.2). Catalysed by pyruvate, water dikinase: VFPPC_03902.
  Acetate => Acetyl-CoA. ATP + Acetate + CoA <=> AMP + Diphosphate + Acetyl-CoA (R00235, EC 6.2.1.1). Catalysed by acetyl-CoA synthetase: VFPPC_00799.
  2-(alpha-Hydroxyethyl)thiamine diphosphate => Acetaldehyde. Acetaldehyde + Thiamin diphosphate <=> 2-(alpha-Hydroxyethyl)thiamine diphosphate (R00755, EC 4.1.1.1). Catalysed by pyruvate decarboxylase: VFPPC_03899, VFPPC_06828, VFPPC_08169.
  Acetaldehyde <=> Acetate. Acetaldehyde + NAD+ + H2O <=> Acetate + NADH + H+ (R00710, EC 1.2.1.3). Catalysed by aldehyde dehydrogenase (NAD+): VFPPC_00069, VFPPC_00882, VFPPC_02061, VFPPC_02636, VFPPC_04116, VFPPC_07157, VFPPC_09723, VFPPC_13519, VFPPC_16708, VFPPC_16943.
  Ethanol <=> Acetaldehyde. Ethanol + NADP+ <=> Acetaldehyde + NADPH + H+ (R00746, EC 1.1.1.2). Catalysed by alcohol dehydrogenase (NADP+): VFPPC_02157, VFPPC_05715, VFPPC_06384, VFPPC_16715.
  Ethanol <=> Acetaldehyde. Ethanol + NAD+ <=> Acetaldehyde + NADH + H+ (R00754, EC 1.1.1.1). Catalysed by S-(hydroxymethyl)glutathione dehydrogenase / alcohol dehydrogenase: VFPPC_18103; alcohol dehydrogenase, propanol-preferring: VFPPC_01046, VFPPC_03898, VFPPC_05706, VFPPC_06540, VFPPC_10725.
  D-Glucose 1-phosphate <=> alpha-D-Glucose 6-phosphate (R00959, EC 5.4.2.2). Catalysed by phosphoglucomutase: VFPPC_15095.

Modules complete in this genome
  Glycolysis, core module involving three-carbon compounds (M00002)
  Gluconeogenesis, oxaloacetate => fructose-6P (M00003)
  Glycolysis (Embden-Meyerhof pathway), glucose => pyruvate (M00001)
  Pyruvate oxidation, pyruvate => acetyl-CoA (M00307)
